MapMan bin: Protein homeostasis > ubiquitin-proteasome system > ubiquitin-fold protein conjugation > Cullin-based ubiquitylation complexes > SKP1-CUL1-FBX (SCF) E3 ubiquitin ligase complexes > F-BOX substrate adaptor activities > substrate adaptor (InLYP1)
Species: Cucumis sativus
Database: MapMan bin assignment (MapMan store resource 536)
Identifier: 19.2.2.8.1.4.5
Parent bin: Protein homeostasis > ubiquitin-proteasome system > ubiquitin-fold protein conjugation > Cullin-based ubiquitylation complexes > SKP1-CUL1-FBX (SCF) E3 ubiquitin ligase complexes > F-BOX substrate adaptor activities

Genes assigned to this bin (1):
- csav3_2g005340
